Organism: Aramus guarauna. Proteins placed by automatic annotation (unreviewed entries).

Other members. Genes: Papss1 (ARAGUA_R01073, A0A7L1SHC5), Papss2 (ARAGUA_R06947, A0A7L1T606)

Pathway: sulfate assimilation (sulfur metabolism) in Aramus guarauna.
